EMBL GEMs Pararhizobium antarcticum 59: Fatty acid activation
Organism: Pararhizobium antarcticum 59
3 reactions and 1 gene.
The model file names no subsystems; reactions are grouped by the subsystem or pathway that their identifiers have in BiGG, VMH, KEGG or MetaCyc, so a group may be only a fragment of its pathway.

reaction | equation | compartment | EC | gene rule | PMID
Fatty acid  CoA ligase  hexadecanoate | ATP + CoA + Hexadecanoate (n-C16:0) → AMP + Palmitoyl-CoA (n-C16:0CoA) + Diphosphate | cytosol | 6.2.1.3 | WP_071832236.1 | -
Fatty acid  CoA ligase  hexadecenoate | ATP + CoA + Hexadecenoate (n-C16:1) → AMP + Hexadecenoyl-CoA (n-C16:1CoA) + Diphosphate | cytosol | - | WP_071832236.1 | -
Fatty acid  CoA ligase  octadecenoate | ATP + CoA + Octadecenoate (n-C18:1) → AMP + Octadecenoyl-CoA (n-C18:1CoA) + Diphosphate | cytosol | - | WP_071832236.1 | -